One subsystem of 280871.6 (emmamglass/ProbioticsAndWomensHealth), a genome-scale metabolic model of Mycolicibacterium llatzerense: 12 reactions and 31 genes.
The model file names no subsystems; reactions are grouped by the subsystem or pathway that their identifiers have in BiGG, VMH, KEGG or MetaCyc, so a group may be only a fragment of its pathway.
The model names genes by KEGG entries, such as hdf:AArcSl_0423. These are probably homologs, not this organism's own genes.

reaction | equation | compartment | EC | gene rule | PMID
N-Succinyl-LL-2,6-diaminoheptanedioate amidohydrolase | N-Succinyl-L-2,6-diaminopimelate + H2O ⇌ Succinate + LL-2,6-Diaminopimelate | cytosol | 3.5.1.18 | hdf:AArcSl_0423 or smn:SMA_1759 or mft:XA26_45140 | -
DAPE | LL-2,6-Diaminopimelate ⇌ meso-2,6-Diaminopimelate | cytosol | 5.1.1.7 | msp:Mspyr1_33060 | -
DAP-decarboxylase | H+ + meso-2,6-Diaminopimelate → CO2 + L-Lysine | cytosol | 4.1.1.20 | alo:CRK58265 or caer:CSV91_01285 or odi:ODI_R2449 or myn:MyAD_19900 or mft:XA26_48390 | -
N6-(L-1,3-Dicarboxypropyl)-L-Lysine:Nad+ Oxidoreductase (L-Lysine-Forming) | Saccharopine + H2O + NAD ⇌ NADH + 2-Oxoglutarate + L-Lysine + H+ | cytosol | 1.5.1.7 | msm:MSMEG_4632 | -
N-Succinyl-L-2,6-Diaminoheptanedioate:2-Oxoglutarate Amino-Transferase | 2-Oxoglutarate + N-Succinyl-L-2,6-diaminopimelate ⇌ N-Succinyl-L-2-amino-6-oxopimelate + L-Glutamate | cytosol | 2.6.1.17 | crd:CRES_0728 or mjl:Mjls_4880 or mgro:FZ046_19325 or rha:RHA1_ro10420 | -
2-Aminoadipic Aminotransferase | 2-Oxoglutarate + L-2-Aminoadipate ⇌ 2-Oxoadipate + L-Glutamate | cytosol | 2.6.1.39 | ctm:Cabther_A1999 or kbs:EPA93_25850 or otk:C6570_02750 or arz:AUT26_18425 or dfg:B0537_08985 | -
Succinyl-Coa:2,3,4,5-Tetrahydropyridine-2,6-Dicarboxylate N-Succinyltransferase | H2O + Succinyl-CoA + tetrahydrodipicolinate ⇌ N-Succinyl-L-2-amino-6-oxopimelate + CoA | cytosol | 2.3.1.117 | slau:SLA_1436 or mthn:4412656_03399 | -
Udp-N-Acetylmuramoyl-L-Alanyl-D-Glutamate:(L)-Meso-2,6-Diaminoheptanedioate Gamma-Ligase (Adp-Forming) | ATP + meso-2,6-Diaminopimelate + UDP-N-acetylmuramoyl-L-alanyl-D-glutamate → UDP-N-acetylmuramoyl-L-alanyl-D-gamma-glutamyl-meso-2-6-diaminopimelate + ADP + Phosphate + H+ | cytosol | 6.3.2.13 | mshg:MSG_03049 or mvq:MYVA_3476 | -
UDP-N-acetylmuramoyl-L-alanyl-D-glutamyl-meso-2,6-diaminopimeloyl-D-alanyl-D-alanine synthetase | UDP-N-acetylmuramoyl-L-alanyl-D-gamma-glutamyl-meso-2-6-diaminopimelate + ATP + Ala-Ala ⇌ UDP-N-acetylmuramoyl-L-alanyl-D-glutamyl-6-carboxy-L-lysyl-D-alanyl- D-alanine + ADP + Phosphate + H+ | cytosol | 6.3.2.10, 6.3.2.15 | hmo:HM1_1592 or msm:MSMEG_4231 or nwr:E3U44_02045 or halk:CUU95_12670 or net:Neut_0908 | -
(S)-2,3,4,5-tetrahydropyridine-2,6-dicarboxylate:NAD(P)+ oxidoreductase | tetrahydrodipicolinate + NAD ⇌ Dihydrodipicolinate + NADH + H+ | cytosol | 1.3.1.26 | mcht:MCHIJ_44370 or myv:G155_03700 | -
(S)-2,3,4,5-tetrahydropyridine-2,6-dicarboxylate:NAD(P)+ oxidoreductase | NADP + tetrahydrodipicolinate ⇌ NADPH + H+ + Dihydrodipicolinate | cytosol | 1.3.1.26 | mcht:MCHIJ_44370 or myv:G155_03700 | -
Acetyl-CoA:L-2,3,4,5-tetrahydrodipicolinate N2-acetyltransferase | H2O + Acetyl-CoA + tetrahydrodipicolinate ⇌ L-2-Acetamido-6-oxopimelate + CoA | cytosol | 2.3.1.89 | fsy:FsymDg_1057 | -

Subsystem: Lysine biosynthesis